Organism: Conexibacter woesei DSM 14684. Proteins placed by automatic annotation (unreviewed entries).

Other members. Genes: efp (Cwoe_3072, D3FCX9)

Pathway: polypeptide chain elongation (protein biosynthesis) in Conexibacter woesei DSM 14684.
